EMBL GEMs Nocardia carnea NBRC 14403: Methylglyoxal Metabolism
Organism: Nocardia carnea NBRC 14403
4 reactions and 5 genes.
The model file names no subsystems; reactions are grouped by the subsystem or pathway that their identifiers have in BiGG, VMH, KEGG or MetaCyc, so a group may be only a fragment of its pathway.

reaction | equation | compartment | EC | gene rule | PMID
Methylglyoxal synthase | Dihydroxyacetone phosphate -> Methylglyoxal + Phosphate | cytosol | 4.2.3.3 | WP_081595987.1 (can also be spontaneous) | -
Aldose reductase (methylglyoxal) | H+ + Methylglyoxal + NADPH -> Acetol + NADP+ | cytosol | 1.1.1.- | ON22_RS03120 or ON22_RS23485 | -
Lactoylglutathione lyase | Reduced glutathione + Methylglyoxal -> (R)-S-Lactoylglutathione | cytosol | 4.4.1.5 | ON22_RS29785 | -
Hydroxyacylglutathione hydrolase | H2O + (R)-S-Lactoylglutathione -> Reduced glutathione + H+ + D-Lactate | cytosol | 3.1.2.6 | ON22_RS08990 | -